# Vancomycin resistance - Microbacterium caowuchunii
KEGG pathway mcaw01502
Organism: Microbacterium caowuchunii (Prokaryotes > Bacteria > Actinomycetota > Microbacterium)
The steps and any description are KEGG's general ones. This genome's genes are matched to them by orthology.
Class: Human Diseases > Drug resistance: antimicrobial

[Interactions and regulation (reference wiring, genes placed by orthology)]
Key: -> activation, -| inhibition, => induced expression, =| repressed expression, --- binding, -+- dissociation, ..> indirect effect, -/- lost interaction, ... state change.
Vancomycin is linked to F6J84_08970 [vanSAc] (relation type not given)
F6J84_08970 [vanSAc] -> F6J84_08965 [vanRAc] (phosphorylation)
F6J84_08965 [vanRAc] => F6J84_00740 [vanX]; F6J84_00885 [vanY]/F6J84_08960 [vanY]

[Genes]
F6J84_08970: HAMP domain-containing histidine kinase [K18351; EC 2.7.13.3]
F6J84_08965: response regulator transcription factor [K18352]
F6J84_00740: M15 family metallopeptidase [K08641; EC 3.4.13.22]
F6J84_06665: D-alanine--D-alanine ligase [K01921; EC 6.3.2.4]
F6J84_08240: alanine racemase [K01775; EC 5.1.1.1]
F6J84_08245: alanine racemase [K01775; EC 5.1.1.1]
alr (F6J84_12265): alanine racemase [K01775; EC 5.1.1.1]
murF (F6J84_09460): UDP-N-acetylmuramoyl-tripeptide--D-alanyl-D-alanine ligase [K01929; EC 6.3.2.10]
F6J84_09455: phospho-N-acetylmuramoyl-pentapeptide-transferase [K01000; EC 2.7.8.13]
F6J84_09440: UDP-N-acetylglucosamine--N-acetylmuramyl-(pentapeptide) pyrophosphoryl-undecaprenol N-acetylglucosamine transferase [K02563; EC 2.4.1.227]
F6J84_00885: M15 family metallopeptidase [K07260; EC 3.4.17.14]
F6J84_08960: M15 family metallopeptidase [K07260; EC 3.4.17.14]
